FMO4: predicted functional interactions
Reactome functional interaction network. Organism: Homo sapiens.

FMO4 has a predicted functional interaction (classifier score) with FMO1 (0.96), FMO2 (0.92).